Selenocysteinyl-tRNA(Sec) biosynthesis in Aspergillus violaceofuscus CBS 115571

Class: Aminoacyl-tRNA biosynthesis. Proteins placed by automatic annotation (unreviewed entries).

Other members. Genes: BO99DRAFT_401069 (A0A2V5HA04), BO99DRAFT_400202 (A0A2V5IDQ7)
